2508708.3 (emmamglass/ProbioticsAndWomensHealth): Citrate cycle (TCA cycle)
Organism: Lactobacillus mulieris
4 reactions and 5 genes.
The model file names no subsystems; reactions are grouped by the subsystem or pathway that their identifiers have in BiGG, VMH, KEGG or MetaCyc, so a group may be only a fragment of its pathway.
Identifiers like lpd:AYR62_15150 are KEGG genes, often of other species, which seem to stand in for this genome's matching genes.

reaction | equation | compartment | EC | gene rule | PMID
Complex_II | Succinate + Q <=> QH2 + Fumarate | cytosol | 1.3.5.1 | lpd:AYR62_15150 or lje:BUE77_04170 or bcir:C2I06_14410 or smut:SMUGS5_06285 | -
Fumarate Hydratase | L-Malate <=> H2O + Fumarate | cytosol | 4.2.1.2 | lje:BUE77_04165 | -
RXN-8807 | Acetyl-CoA + Succinate <=> Acetate + Succinyl-CoA | cytosol | 2.8.3.18 | - | -
2-oxoglutarate:ferredoxin oxidoreductase (decarboxylating) | CO2 + H+ + Succinyl-CoA + 2 Reducedferredoxin <=> CoA + 2-Oxoglutarate + 2 Oxidizedferredoxin | cytosol | 1.2.7.3 | - | -

Genes: lpd:AYR62_15150, lje:BUE77_04170, bcir:C2I06_14410, smut:SMUGS5_06285, lje:BUE77_04165